Organism: Beta vulgaris subsp. vulgaris
Source: MapMan bin assignment (MapMan store resource 534)

Genes assigned to this bin (1):
- bv2_027280_wuzk

MapMan bin: Cytoskeleton organisation > plastid movement > WEB1-PMI2 actin filament reorganisation complex > component PMI2
Identifier: 20.5.7.2
Parent bin: Cytoskeleton organisation > plastid movement > WEB1-PMI2 actin filament reorganisation complex
